D-alanine biosynthesis in Roseivirga ehrenbergii

Class: Amino-acid biosynthesis. Proteins placed by automatic annotation (unreviewed entries).

Sub-pathway: D-alanine from L-alanine
Step 1 of 1: alanine racemase (EC 5.1.1.1). Genes: MB14_12295 (A0A150XS03)
  L-alanine = D-alanine [RHEA:20249]
